Translation factors in Magnetospira QH-2

Genome GCF_000968135.1 (Alphaproteobacteria); 10 of 21 orthologous groups present.

- TufA, Translation elongation factor EF-Tu, a GTPase (COG0050): MGMAQ_RS13250 (WP_046021914.1, 396 aa)
- PrfA, Protein chain release factor RF1 (COG0216): MGMAQ_RS06050 (WP_046020834.1, 354 aa)
- Efp, Translation elongation factor P (EF-P)/translation initiation factor 5A (eIF-5A) (COG0231): MGMAQ_RS06560 (WP_046020916.1, 189 aa)
- Tsf, Translation elongation factor EF-Ts (COG0264): MGMAQ_RS10065 (WP_046021442.1, 308 aa)
- InfC, Translation initiation factor IF-3 (COG0290): MGMAQ_RS00395 (WP_046019964.1, 175 aa)
- InfA, Translation initiation factor IF-1 (COG0361): MGMAQ_RS11925 (WP_046023280.1, 72 aa)
- FusA, Translation elongation factor EF-G, a GTPase (COG0480): MGMAQ_RS13255 (WP_046021915.1, 692 aa), MGMAQ_RS16615 (WP_046022431.1, 676 aa)
- InfB, Translation initiation factor IF-2, a GTPase (COG0532): MGMAQ_RS18805 (WP_046022760.1, 854 aa)
- PrfB, Protein chain release factor PrfB (COG1186): MGMAQ_RS03540 (WP_046020456.1, 140 aa), MGMAQ_RS11870 (WP_148561056.1, 369 aa), MGMAQ_RS16425 (WP_046022401.1, 210 aa)
- PrfC, Peptide chain release factor RF-3 (COG4108): MGMAQ_RS17135 (WP_046022508.1, 535 aa)
Not found in this genome: SUI1 (COG0023), Pth (COG0193), SUI2 (COG1093), GCD2 (COG1184), eRF1 (COG1503), GCD7 (COG1601), TIF6 (COG1976), EFB1 (COG2092), SelB (COG3276), TEF1 (COG5256), GCD11 (COG5257)
